A KEGG organism pathway
Organism: Sulfuricaulis limicola (Prokaryotes > Bacteria > other Gammaproteobacteria > Sulfuricaulis)
Genes are placed on KEGG's reference pathway by orthology. The organism may not use every step.

Reaction sequence 1 (genes listed for only part of it)
Step 1: Tetrahydrofolate <=> 5,10-Methylenetetrahydrofolate. 5,10-Methylenetetrahydrofolate + Glycine + H2O <=> Tetrahydrofolate + L-Serine (R00945, EC 2.1.2.1). Catalysed by glycine hydroxymethyltransferase: SCL_1133.
Step 2: 5,10-Methylenetetrahydrofolate <=> 5,10-Methenyltetrahydrofolate. 5,10-Methylenetetrahydrofolate + NADP+ <=> 5,10-Methenyltetrahydrofolate + NADPH (R01220, EC 1.5.1.5). Catalysed by methylenetetrahydrofolate dehydrogenase (NADP+) / methenyltetrahydrofolate cyclohydrolase: SCL_1880.
Step 3: 5,10-Methenyltetrahydrofolate <=> 10-Formyltetrahydrofolate. 5,10-Methenyltetrahydrofolate + H2O <=> 10-Formyltetrahydrofolate + H+ (R01655, EC 3.5.4.9). Catalysed by methylenetetrahydrofolate dehydrogenase (NADP+) / methenyltetrahydrofolate cyclohydrolase: SCL_1880.
Step 4: 10-Formyltetrahydrofolate <=> Tetrahydrofolate. Reaction R00943. No gene is listed for this step.

Reaction sequence 2 (genes listed for only part of it)
Step 1: L-Methionine => S-Adenosyl-L-methionine. Orthophosphate + Diphosphate + S-Adenosyl-L-methionine <=> ATP + L-Methionine + H2O (R00177, EC 2.5.1.6). Catalysed by S-adenosylmethionine synthetase: SCL_0011.
Step 2: S-Adenosyl-L-methionine => S-Adenosyl-L-homocysteine. S-Adenosyl-L-methionine + DNA cytosine <=> S-Adenosyl-L-homocysteine + 5-Methylcytosine in DNA (R04858, EC 2.1.1.37). Catalysed by DNA (cytosine-5)-methyltransferase 1: SCL_0261, SCL_2494.
Step 3: S-Adenosyl-L-homocysteine => L-Homocysteine. S-Adenosyl-L-homocysteine + H2O <=> Adenosine + L-Homocysteine (R00192, EC 3.13.2.1). Catalysed by adenosylhomocysteinase: SCL_0010.
Step 4: L-Serine + L-Homocysteine => L-Cystathionine. Reaction R01290. No gene is listed for this step.

Further reactions
- 5-Methyltetrahydrofolate <=> Tetrahydrofolate. 5-Methyltetrahydrofolate + L-Homocysteine <=> Tetrahydrofolate + L-Methionine (R00946, EC 2.1.1.13). Catalysed by 5-methyltetrahydrofolate--homocysteine methyltransferase: SCL_1904.
- Tetrahydrofolate <=> 5,10-Methylenetetrahydrofolate. [Protein]-S8-aminomethyldihydrolipoyllysine + Tetrahydrofolate <=> Dihydrolipoylprotein + 5,10-Methylenetetrahydrofolate + Ammonia (R04125, EC 2.1.2.10). Catalysed by glycine cleavage system T protein (aminomethyltransferase): SCL_0140.
- 5,10-Methylenetetrahydrofolate <=> Dihydrofolate. dUMP + 5,10-Methylenetetrahydrofolate <=> Dihydrofolate + dTMP (R02101, EC 2.1.1.45). Catalysed by thymidylate synthase: SCL_1884.
- Dihydrofolate <=> Tetrahydrofolate. Tetrahydrofolate + NAD+ <=> Dihydrofolate + NADH + H+ (R00936, EC 1.5.1.3). Catalysed by dihydrofolate reductase: SCL_1885.
- Dihydrofolate <=> Tetrahydrofolate. Tetrahydrofolate + NADP+ <=> Dihydrofolate + NADPH + H+ (R00939, EC 1.5.1.3). Catalysed by dihydrofolate reductase: SCL_1885.
- 5,10-Methylenetetrahydrofolate => 5-Methyltetrahydrofolate. 5-Methyltetrahydrofolate + NAD+ <=> 5,10-Methylenetetrahydrofolate + NADH + H+ (R07168, EC 1.5.1.54). Catalysed by methylenetetrahydrofolate reductase (NADH): SCL_0009.
- 5,10-Methenyltetrahydrofolate => Folinic acid. Folinic acid <=> 5,10-Methenyltetrahydrofolate + H2O (R02300, EC 2.1.2.10). Catalysed by glycine cleavage system T protein (aminomethyltransferase): SCL_0140.
- Folinic acid => 5,10-Methenyltetrahydrofolate. ATP + Folinic acid + H+ <=> ADP + Orthophosphate + 5,10-Methenyltetrahydrofolate (R02301, EC 6.3.3.2). Catalysed by 5-formyltetrahydrofolate cyclo-ligase: SCL_2569.
- 5,10-Methenyltetrahydrofolate => Tetrahydrofolate. 5'-Phosphoribosylglycinamide + 5,10-Methenyltetrahydrofolate + H2O <=> 5'-Phosphoribosyl-N-formylglycinamide + Tetrahydrofolate (R04326, EC 2.1.2.2). Catalysed by phosphoribosylglycinamide formyltransferase 1: SCL_0487.
- 10-Formyltetrahydrofolate <=> Tetrahydrofolate. 10-Formyltetrahydrofolate + 5'-Phosphoribosylglycinamide <=> Tetrahydrofolate + 5'-Phosphoribosyl-N-formylglycinamide (R04325, EC 2.1.2.2). Catalysed by phosphoribosylglycinamide formyltransferase 1: SCL_0487.
- 10-Formyltetrahydrofolate <=> Tetrahydrofolate. 10-Formyltetrahydrofolate + 1-(5'-Phosphoribosyl)-5-amino-4-imidazolecarboxamide <=> Tetrahydrofolate + 1-(5'-Phosphoribosyl)-5-formamido-4-imidazolecarboxamide (R04560, EC 2.1.2.3). Catalysed by phosphoribosylaminoimidazolecarboxamide formyltransferase / IMP cyclohydrolase: SCL_2718.
- Folate => Tetrahydrofolate. Tetrahydrofolate + 2 NAD+ <=> Folate + 2 NADH + 2 H+ (R00937, EC 1.5.1.3). Catalysed by dihydrofolate reductase: SCL_1885.
- Folate => Tetrahydrofolate. Tetrahydrofolate + 2 NADP+ <=> Folate + 2 NADPH + 2 H+ (R00940, EC 1.5.1.3). Catalysed by dihydrofolate reductase: SCL_1885.
- Folate <=> Dihydrofolate. Dihydrofolate + NAD+ <=> Folate + NADH + H+ (R02235, EC 1.5.1.3). Catalysed by dihydrofolate reductase: SCL_1885.
- Folate <=> Dihydrofolate. Dihydrofolate + NADP+ <=> Folate + NADPH + H+ (R02236, EC 1.5.1.3). Catalysed by dihydrofolate reductase: SCL_1885.

Other genes on the map
- SCL_0142: glycine dehydrogenase subunit 1 [K00282; EC 1.4.4.2]
- SCL_0144: glycine dehydrogenase subunit 2 [K00283; EC 1.4.4.2]
- SCL_0043: dihydrolipoamide dehydrogenase [K00382; EC 1.8.1.4]
- SCL_0804: dihydrolipoamide dehydrogenase [K00382; EC 1.8.1.4]
- SCL_0141: glycine cleavage system protein H [K02437]

This pathway is One carbon pool by folate - Sulfuricaulis limicola.
KEGG pathway slim00670
Class: Metabolism > Metabolism of cofactors and vitamins

Modules complete in this genome
- Tetrahydrofolate biosynthesis, GTP => THF (M00126)
- Glycine cleavage system (M00621)
